# Lysine degradation - Permianibacter aggregans
KEGG pathway pagr00310
Organism: Permianibacter aggregans (Prokaryotes > Bacteria > other Gammaproteobacteria > Permianibacter)
The steps and any description are KEGG's general ones. This genome's genes are matched to them by orthology.
Class: Metabolism > Amino acid metabolism

[Reactions]
  (S)-2-Hydroxyglutarate => 2-Oxoglutarate. (S)-2-Hydroxyglutarate + Quinone <=> 2-Oxoglutarate + Hydroquinone (R12217, EC 1.1.5.13). Catalysed by (S)-2-hydroxyglutarate dehydrogenase: lhgO (E2H98_17320).
  Glutaryl-CoA => Crotonoyl-CoA. Glutaryl-CoA + Electron-transferring flavoprotein <=> Crotonoyl-CoA + Reduced electron-transferring flavoprotein + CO2 (R02488, EC 1.3.8.6). Catalysed by glutaryl-CoA dehydrogenase: E2H98_18085.
  Crotonoyl-CoA => (S)-3-Hydroxybutanoyl-CoA. (S)-3-Hydroxybutanoyl-CoA <=> Crotonoyl-CoA + H2O (R03026, EC 4.2.1.17). Catalysed by 3-hydroxyacyl-CoA dehydrogenase / enoyl-CoA hydratase / 3-hydroxybutyryl-CoA epimerase: fadJ (E2H98_16280); 3-hydroxyacyl-CoA dehydrogenase / enoyl-CoA hydratase / 3-hydroxybutyryl-CoA epimerase / enoyl-CoA isomerase: fadB (E2H98_11080).
  (S)-3-Hydroxybutanoyl-CoA <=> Acetoacetyl-CoA. (S)-3-Hydroxybutanoyl-CoA + NAD+ <=> Acetoacetyl-CoA + NADH + H+ (R01975, EC 1.1.1.35). Catalysed by 3-hydroxyacyl-CoA dehydrogenase / enoyl-CoA hydratase / 3-hydroxybutyryl-CoA epimerase: fadJ; 3-hydroxyacyl-CoA dehydrogenase / enoyl-CoA hydratase / 3-hydroxybutyryl-CoA epimerase / enoyl-CoA isomerase: fadB.
  Acetoacetyl-CoA => Acetyl-CoA. 2 Acetyl-CoA <=> CoA + Acetoacetyl-CoA (R00238, EC 2.3.1.9). Catalysed by acetyl-CoA C-acetyltransferase: E2H98_18820.
  L-Lysine <=> D-Lysine (R00460, EC 5.1.1.10). Catalysed by amino-acid racemase: E2H98_14220.
  L-2-Aminoadipate 6-semialdehyde <=> L-2-Aminoadipate (R13037). Catalysed by L-aminoadipate-semialdehyde dehydrogenase: E2H98_03015.
  [Dihydrolipoyllysine-residue succinyltransferase] S-glutaryldihydrolipoyllysine => Glutaryl-CoA. Glutaryl-CoA + Enzyme N6-(dihydrolipoyl)lysine <=> CoA + [Dihydrolipoyllysine-residue succinyltransferase] S-glutaryldihydrolipoyllysine (R02571, EC 2.3.1.61). Catalysed by 2-oxoglutarate dehydrogenase E2 component (dihydrolipoamide succinyltransferase): odhB (E2H98_01605).
  Enzyme N6-(dihydrolipoyl)lysine => Enzyme N6-(lipoyl)lysine. Enzyme N6-(dihydrolipoyl)lysine + NAD+ <=> Enzyme N6-(lipoyl)lysine + NADH + H+ (R07618, EC 1.8.1.4). Catalysed by dihydrolipoyl dehydrogenase: lpdA (E2H98_04720).
  D-Lysine <=> 6-Amino-2-oxohexanoate. D-Lysine + 2-Oxo acid <=> 6-Amino-2-oxohexanoate + D-Amino acid (R02851, EC 2.6.1.21). Catalysed by D-alanine transaminase: E2H98_06325.
